EMBL GEMs Collimonas pratensis Ter91: Glycerophospholipid metabolism (part 2 of 2)
Organism: Collimonas pratensis Ter91
188 reactions and 25 genes.
The model file names no subsystems; reactions are grouped by the subsystem or pathway that their identifiers have in BiGG, VMH, KEGG or MetaCyc, so a group may be only a fragment of its pathway.

reaction | equation | compartment | EC | gene rule | PMID
LPLIPAL2A181: Lysophospholipase L2 (2-acylglycerophosphotidate, n-C18:1) | 2-octadec-11-enoyl-sn-glycerol 3-phosphate + H2O => Glycerol 3-phosphate + 2 H+ + Octadecenoate (n-C18:1) | cytosol | - | - | -
LPLIPAL2E160: Lysophospholipase L2 (2-acylglycerophosphoethanolamine, n-C16:0) | 2-Acyl-sn-glycero-3-phosphoethanolamine (n-C16:0) + H2O => Sn-Glycero-3-phosphoethanolamine + H+ + Hexadecanoate (n-C16:0) | cytosol | 3.1.1.5 | WP_061936782.1 | -
GPDDA2: Glycerophosphodiester phosphodiesterase (Glycerophosphoethanolamine) | Sn-Glycero-3-phosphoethanolamine + H2O => Ethanolamine + Glycerol 3-phosphate + H+ | cytosol | 3.1.4.46 | WP_061940620.1 or WP_061942624.1 | -
LPLIPAL2E180: Lysophospholipase L2 (2-acylglycerophosphoethanolamine, n-C18:0) | 2-Acyl-sn-glycero-3-phosphoethanolamine (n-C18:0) + H2O => Sn-Glycero-3-phosphoethanolamine + H+ + Octadecanoate (n-C18:0) | cytosol | 3.1.1.5 | WP_061936782.1 | -
PGPP120pp: Phosphatidylglycerol phosphate phosphatase (periplasm, n-C14:0) | H2O + Phosphatidylglycerophosphate (didodecanoyl, n-C12:0) => Phosphatidylglycerol (didodecanoyl, n-C12:0) + Phosphate | periplasm | 3.1.3.27 | WP_061943640.1 | -
CLPNS120pp: Cardiolipin synthase (periplasmic, n-C12:0) | 2 Phosphatidylglycerol (didodecanoyl, n-C12:0) <=> Cardiolipin (tetradodecanoyl, n-C12:0) + Glycerol | periplasm | - | WP_061937031.1 or WP_061941395.1 or WP_061944876.1 or WP_082792474.1 or WP_082792821.1 | -
CLPNH120pp: Cardiolipin hydrolase (periplasm, n-C12:0) | Cardiolipin (tetradodecanoyl, n-C12:0) + H2O => H+ + 1,2-didodecanoyl-sn-glycerol 3-phosphate + Phosphatidylglycerol (didodecanoyl, n-C12:0) | periplasm | - | - | -
PLIPA1A120pp: Phospholipase A1 (phosphatidate, n-C12:0) (periplasm) | H2O + 1,2-didodecanoyl-sn-glycerol 3-phosphate => 2-dodecanoyl-sn-glycerol 3-phosphate + Dodecanoate (n-C12:0) | periplasm | 3.1.1.32 | WP_061938877.1 | -
PLIPA2A120pp: Phospholipase A2 (phosphatidate, n-C12:0) (periplasm) | H2O + 1,2-didodecanoyl-sn-glycerol 3-phosphate => 1-dodecanoyl-sn-glycerol 3-phosphate + Dodecanoate (n-C12:0) + H+ | periplasm | 3.1.1.4 | WP_061938877.1 | -
LPLIPAL1A120pp: Lysophospholipase L1 (2-acylglycerophosphotidate, n-C12:0) (periplasm) | 1-dodecanoyl-sn-glycerol 3-phosphate + H2O => Dodecanoate (n-C12:0) + Glycerol 3-phosphate + H+ | periplasm | 3.1.1.5 | WP_082792859.1 | -
PLIPA1G120pp: Phospholipase A1 (phosphatidylglycerol, n-C12:0) (periplasm) | H2O + Phosphatidylglycerol (didodecanoyl, n-C12:0) => 2-Acyl-sn-glycero-3-phosphoglycerol (n-C12:0) + Dodecanoate (n-C12:0) + H+ | periplasm | - | WP_061938877.1 | -
PLIPA2G120pp: Phospholipase A2 (phosphatidylglycerol, n-C12:0) (periplasm) | H2O + Phosphatidylglycerol (didodecanoyl, n-C12:0) => 1-Acyl-sn-glycero-3-phosphoglycerol (n-C12:0) + Dodecanoate (n-C12:0) + H+ | periplasm | - | WP_061938877.1 | -
LPLIPAL1G120pp: Lysophospholipase L1 (2-acylglycerophosphoglycerol, n-C12:0) (periplasm) | 1-Acyl-sn-glycero-3-phosphoglycerol (n-C12:0) + H2O => Dodecanoate (n-C12:0) + Glycerophosphoglycerol + H+ | periplasm | - | WP_082792859.1 | -
CLPNS140pp: Cardiolipin synthase (periplasmic, n-C14:0) | 2 Phosphatidylglycerol (ditetradecanoyl, n-C14:0) <=> Cardiolipin (tetratetradecanoyl, n-C14:0) + Glycerol | periplasm | - | WP_061937031.1 or WP_061941395.1 or WP_061944876.1 or WP_082792474.1 | -
CLPNH140pp: Cardiolipin hydrolase (periplasm, n-C14:0) | Cardiolipin (tetratetradecanoyl, n-C14:0) + H2O => H+ + 1,2-ditetradecanoyl-sn-glycerol 3-phosphate + Phosphatidylglycerol (ditetradecanoyl, n-C14:0) | periplasm | - | - | -
PLIPA1A140pp: Phospholipase A1 (phosphatidate, n-C14:0) (periplasm) | H2O + 1,2-ditetradecanoyl-sn-glycerol 3-phosphate => 2-tetradecanoyl-sn-glycerol 3-phosphate + Tetradecanoate (n-C14:0) | periplasm | 3.1.1.32 | WP_061938877.1 | -
PLIPA2A140pp: Phospholipase A2 (phosphatidate, n-C14:0) (periplasm) | H2O + 1,2-ditetradecanoyl-sn-glycerol 3-phosphate => 1-tetradecanoyl-sn-glycerol 3-phosphate + H+ + Tetradecanoate (n-C14:0) | periplasm | 3.1.1.4 | WP_061938877.1 | -
LPLIPAL1A140pp: Lysophospholipase L1 (2-acylglycerophosphotidate, n-C14:0) (periplasm) | 1-tetradecanoyl-sn-glycerol 3-phosphate + H2O => Glycerol 3-phosphate + H+ + Tetradecanoate (n-C14:0) | periplasm | 3.1.1.5 | WP_082792859.1 | -
PLIPA1G140pp: Phospholipase A1 (phosphatidylglycerol, n-C14:0) (periplasm) | H2O + Phosphatidylglycerol (ditetradecanoyl, n-C14:0) => 2-Acyl-sn-glycero-3-phosphoglycerol (n-C14:0) + H+ + Tetradecanoate (n-C14:0) | periplasm | - | WP_061938877.1 | -
PLIPA2G140pp: Phospholipase A2 (phosphatidylglycerol, n-C14:0) (periplasm) | H2O + Phosphatidylglycerol (ditetradecanoyl, n-C14:0) => 1-Acyl-sn-glycero-3-phosphoglycerol (n-C14:0) + H+ + Tetradecanoate (n-C14:0) | periplasm | - | WP_061938877.1 | -
LPLIPAL1G140pp: Lysophospholipase L1 (2-acylglycerophosphoglycerol, n-C14:0) (periplasm) | 1-Acyl-sn-glycero-3-phosphoglycerol (n-C14:0) + H2O => Glycerophosphoglycerol + H+ + Tetradecanoate (n-C14:0) | periplasm | - | WP_082792859.1 | -
CLPNS141pp: Cardiolipin synthase (periplasmic, n-C14:1) | 2 Phosphatidylglycerol (ditetradec-7-enoyl, n-C14:1) <=> Cardiolipin (tetratetradec-7-enoyl, n-C14:1) + Glycerol | periplasm | - | WP_061937031.1 or WP_061941395.1 or WP_061944876.1 or WP_082792474.1 | -
CLPNH141pp: Cardiolipin hydrolase (periplasm, n-C14:1) | Cardiolipin (tetratetradec-7-enoyl, n-C14:1) + H2O => H+ + 1,2-ditetradec-7-enoyl-sn-glycerol 3-phosphate + Phosphatidylglycerol (ditetradec-7-enoyl, n-C14:1) | periplasm | - | - | -
PLIPA1A141pp: Phospholipase A1 (phosphatidate, n-C14:1) (periplasm) | H2O + 1,2-ditetradec-7-enoyl-sn-glycerol 3-phosphate => 2-tetradec-7-enoyl-sn-glycerol 3-phosphate + Tetradecenoate (n-C14:1) | periplasm | 3.1.1.32 | WP_061938877.1 | -
PLIPA2A141pp: Phospholipase A2 (phosphatidate, n-C14:1) (periplasm) | H2O + 1,2-ditetradec-7-enoyl-sn-glycerol 3-phosphate => 1-tetradec-7-enoyl-sn-glycerol 3-phosphate + H+ + Tetradecenoate (n-C14:1) | periplasm | 3.1.1.4 | WP_061938877.1 | -
LPLIPAL1A141pp: Lysophospholipase L1 (2-acylglycerophosphotidate, n-C14:1) (periplasm) | 1-tetradec-7-enoyl-sn-glycerol 3-phosphate + H2O => Glycerol 3-phosphate + H+ + Tetradecenoate (n-C14:1) | periplasm | 3.1.1.5 | WP_082792859.1 | -
PLIPA1G141pp: Phospholipase A1 (phosphatidylglycerol, n-C14:1) (periplasm) | H2O + Phosphatidylglycerol (ditetradec-7-enoyl, n-C14:1) => 2-Acyl-sn-glycero-3-phosphoglycerol (n-C14:1) + H+ + Tetradecenoate (n-C14:1) | periplasm | - | WP_061938877.1 | -
PLIPA2G141pp: Phospholipase A2 (phosphatidylglycerol, n-C14:1) (periplasm) | H2O + Phosphatidylglycerol (ditetradec-7-enoyl, n-C14:1) => 1-Acyl-sn-glycero-3-phosphoglycerol (n-C14:1) + H+ + Tetradecenoate (n-C14:1) | periplasm | - | WP_061938877.1 | -
LPLIPAL1G141pp: Lysophospholipase L1 (2-acylglycerophosphoglycerol, n-C14:1) (periplasm) | 1-Acyl-sn-glycero-3-phosphoglycerol (n-C14:1) + H2O => Glycerophosphoglycerol + H+ + Tetradecenoate (n-C14:1) | periplasm | - | WP_082792859.1 | -
CLPNS160pp: Cardiolipin synthase (periplasmic, n-C16:0) | 2 Phosphatidylglycerol (dihexadecanoyl, n-C16:0) <=> Cardiolipin (tetrahexadecanoyl, n-C16:0) + Glycerol | periplasm | - | WP_061937031.1 or WP_061941395.1 or WP_061944876.1 or WP_082792474.1 or WP_082792821.1 | -
CLPNH160pp: Cardiolipin hydrolase (periplasm, n-C16:0) | Cardiolipin (tetrahexadecanoyl, n-C16:0) + H2O => H+ + 1,2-dihexadecanoyl-sn-glycerol 3-phosphate + Phosphatidylglycerol (dihexadecanoyl, n-C16:0) | periplasm | - | - | -
PLIPA1A160pp: Phospholipase A1 (phosphatidate, n-C16:0) (periplasm) | H2O + 1,2-dihexadecanoyl-sn-glycerol 3-phosphate => 2-hexadecanoyl-sn-glycerol 3-phosphate + Hexadecanoate (n-C16:0) | periplasm | 3.1.1.32 | WP_061938877.1 | -
PLIPA2A160pp: Phospholipase A2 (phosphatidate, n-C16:0) (periplasm) | H2O + 1,2-dihexadecanoyl-sn-glycerol 3-phosphate => 1-hexadecanoyl-sn-glycerol 3-phosphate + H+ + Hexadecanoate (n-C16:0) | periplasm | 3.1.1.4 | WP_061938877.1 | -
LPLIPAL1A160pp: Lysophospholipase L1 (2-acylglycerophosphotidate, n-C16:0) (periplasm) | 1-hexadecanoyl-sn-glycerol 3-phosphate + H2O => Glycerol 3-phosphate + H+ + Hexadecanoate (n-C16:0) | periplasm | 3.1.1.5 | WP_082792859.1 | -
PLIPA1G160pp: Phospholipase A1 (phosphatidylglycerol, n-C16:0) (periplasm) | H2O + Phosphatidylglycerol (dihexadecanoyl, n-C16:0) => 2-Acyl-sn-glycero-3-phosphoglycerol (n-C16:0) + H+ + Hexadecanoate (n-C16:0) | periplasm | - | WP_061938877.1 | -
PLIPA2G160pp: Phospholipase A2 (phosphatidylglycerol, n-C16:0) (periplasm) | H2O + Phosphatidylglycerol (dihexadecanoyl, n-C16:0) => 1-Acyl-sn-glycero-3-phosphoglycerol (n-C16:0) + H+ + Hexadecanoate (n-C16:0) | periplasm | - | WP_061938877.1 | -
LPLIPAL1G160pp: Lysophospholipase L1 (2-acylglycerophosphoglycerol, n-C16:0) (periplasm) | 1-Acyl-sn-glycero-3-phosphoglycerol (n-C16:0) + H2O => Glycerophosphoglycerol + H+ + Hexadecanoate (n-C16:0) | periplasm | - | WP_082792859.1 | -
CLPNS161pp: Cardiolipin synthase (periplasmic, n-C16:1) | 2 Phosphatidylglycerol (dihexadec-9-enoyl, n-C16:1) <=> Cardiolipin (tetrahexadec-9-enoyl, n-C16:1) + Glycerol | periplasm | - | WP_061937031.1 or WP_061941395.1 or WP_061944876.1 or WP_082792474.1 or WP_082792821.1 | -
CLPNH161pp: Cardiolipin hydrolase (periplasm, n-C16:1) | Cardiolipin (tetrahexadec-9-enoyl, n-C16:1) + H2O => H+ + 1,2-dihexadec-9-enoyl-sn-glycerol 3-phosphate + Phosphatidylglycerol (dihexadec-9-enoyl, n-C16:1) | periplasm | - | - | -
PLIPA1A161pp: Phospholipase A1 (phosphatidate, n-C16:1) (periplasm) | H2O + 1,2-dihexadec-9-enoyl-sn-glycerol 3-phosphate => 2-hexadec-9-enoyl-sn-glycerol 3-phosphate + Hexadecenoate (n-C16:1) | periplasm | - | WP_061938877.1 | -
PLIPA2A161pp: Phospholipase A2 (phosphatidate, n-C16:1) (periplasm) | H2O + 1,2-dihexadec-9-enoyl-sn-glycerol 3-phosphate => 1-hexadec-9-enoyl-sn-glycerol 3-phosphate + H+ + Hexadecenoate (n-C16:1) | periplasm | - | WP_061938877.1 | -
LPLIPAL1A161pp: Lysophospholipase L1 (2-acylglycerophosphotidate, n-C16:1) (periplasm) | 1-hexadec-9-enoyl-sn-glycerol 3-phosphate + H2O => Glycerol 3-phosphate + H+ + Hexadecenoate (n-C16:1) | periplasm | - | WP_082792859.1 | -
PLIPA1G161pp: Phospholipase A1 (phosphatidylglycerol, n-C16:1) (periplasm) | H2O + Phosphatidylglycerol (dihexadec-9-enoyl, n-C16:1) => 2-Acyl-sn-glycero-3-phosphoglycerol (n-C16:1) + H+ + Hexadecenoate (n-C16:1) | periplasm | - | WP_061938877.1 | -
PLIPA2G161pp: Phospholipase A2 (phosphatidylglycerol, n-C16:1) (periplasm) | H2O + Phosphatidylglycerol (dihexadec-9-enoyl, n-C16:1) => 1-Acyl-sn-glycero-3-phosphoglycerol (n-C16:1) + H+ + Hexadecenoate (n-C16:1) | periplasm | - | WP_061938877.1 | -
LPLIPAL1G161pp: Lysophospholipase L1 (2-acylglycerophosphoglycerol, n-C16:1) (periplasm) | 1-Acyl-sn-glycero-3-phosphoglycerol (n-C16:1) + H2O => Glycerophosphoglycerol + H+ + Hexadecenoate (n-C16:1) | periplasm | - | WP_082792859.1 | -
CLPNS180pp: Cardiolipin synthase (periplasmic, n-C18:0) | 2 Phosphatidylglycerol (dioctadecanoyl, n-C18:0) <=> Cardiolipin (tetraoctadecanoyl, n-C18:0) + Glycerol | periplasm | - | WP_061937031.1 or WP_061941395.1 or WP_061944876.1 or WP_082792474.1 or WP_082792821.1 | -
CLPNH180pp: Cardiolipin hydrolase (periplasm, n-C18:0) | Cardiolipin (tetraoctadecanoyl, n-C18:0) + H2O => H+ + 1,2-dioctadecanoyl-sn-glycerol 3-phosphate + Phosphatidylglycerol (dioctadecanoyl, n-C18:0) | periplasm | - | - | -
PLIPA1A180pp: Phospholipase A1 (phosphatidate, n-C18:0) (periplasm) | H2O + 1,2-dioctadecanoyl-sn-glycerol 3-phosphate => 2-octadecanoyl-sn-glycerol 3-phosphate + Octadecanoate (n-C18:0) | periplasm | 3.1.1.32 | WP_061938877.1 | -
PLIPA2A180pp: Phospholipase A2 (phosphatidate, n-C18:0) (periplasm) | H2O + 1,2-dioctadecanoyl-sn-glycerol 3-phosphate => 1-octadecanoyl-sn-glycerol 3-phosphate + H+ + Octadecanoate (n-C18:0) | periplasm | 3.1.1.4 | WP_061938877.1 | -
LPLIPAL1A180pp: Lysophospholipase L1 (2-acylglycerophosphotidate, n-C18:0) (periplasm) | 1-octadecanoyl-sn-glycerol 3-phosphate + H2O => Glycerol 3-phosphate + H+ + Octadecanoate (n-C18:0) | periplasm | 3.1.1.5 | WP_082792859.1 | -
PLIPA1G180pp: Phospholipase A1 (phosphatidylglycerol, n-C18:0) (periplasm) | H2O + Phosphatidylglycerol (dioctadecanoyl, n-C18:0) => 2-Acyl-sn-glycero-3-phosphoglycerol (n-C18:0) + H+ + Octadecanoate (n-C18:0) | periplasm | - | WP_061938877.1 | -
PLIPA2G180pp: Phospholipase A2 (phosphatidylglycerol, n-C18:0) (periplasm) | H2O + Phosphatidylglycerol (dioctadecanoyl, n-C18:0) => 1-Acyl-sn-glycero-3-phosphoglycerol (n-C18:0) + H+ + Octadecanoate (n-C18:0) | periplasm | - | WP_061938877.1 | -
LPLIPAL1G180pp: Lysophospholipase L1 (2-acylglycerophosphoglycerol, n-C18:0) (periplasm) | 1-Acyl-sn-glycero-3-phosphoglycerol (n-C18:0) + H2O => Glycerophosphoglycerol + H+ + Octadecanoate (n-C18:0) | periplasm | - | WP_082792859.1 | -
CLPNS181pp: Cardiolipin synthase (periplasmic, n-C18:1) | 2 Phosphatidylglycerol (dioctadec-11-enoyl, n-C18:1) <=> Cardiolipin (tetraoctadec-11-enoyl, n-C18:1) + Glycerol | periplasm | - | WP_061937031.1 or WP_061941395.1 or WP_061944876.1 or WP_082792474.1 or WP_082792821.1 | -
CLPNH181pp: Cardiolipin hydrolase (periplasm, n-C18:1) | Cardiolipin (tetraoctadec-11-enoyl, n-C18:1) + H2O => H+ + 1,2-dioctadec-11-enoyl-sn-glycerol 3-phosphate + Phosphatidylglycerol (dioctadec-11-enoyl, n-C18:1) | periplasm | - | - | -
PLIPA1A181pp: Phospholipase A1 (phosphatidate, n-C18:1) (periplasm) | H2O + 1,2-dioctadec-11-enoyl-sn-glycerol 3-phosphate => 2-octadec-11-enoyl-sn-glycerol 3-phosphate + Octadecenoate (n-C18:1) | periplasm | - | WP_061938877.1 | -
PLIPA2A181pp: Phospholipase A2 (phosphatidate, n-C18:1) (periplasm) | H2O + 1,2-dioctadec-11-enoyl-sn-glycerol 3-phosphate => 1-octadec-11-enoyl-sn-glycerol 3-phosphate + H+ + Octadecenoate (n-C18:1) | periplasm | - | WP_061938877.1 | -
LPLIPAL1A181pp: Lysophospholipase L1 (2-acylglycerophosphotidate, n-C18:1) (periplasm) | 1-octadec-11-enoyl-sn-glycerol 3-phosphate + H2O => Glycerol 3-phosphate + H+ + Octadecenoate (n-C18:1) | periplasm | - | WP_082792859.1 | -
PLIPA1G181pp: Phospholipase A1 (phosphatidylglycerol, n-C18:1) (periplasm) | H2O + Phosphatidylglycerol (dioctadec-11-enoyl, n-C18:1) => 2-Acyl-sn-glycero-3-phosphoglycerol (n-C18:1) + H+ + Octadecenoate (n-C18:1) | periplasm | - | WP_061938877.1 | -
PLIPA2G181pp: Phospholipase A2 (phosphatidylglycerol, n-C18:1) (periplasm) | H2O + Phosphatidylglycerol (dioctadec-11-enoyl, n-C18:1) => 1-Acyl-sn-glycero-3-phosphoglycerol (n-C18:1) + H+ + Octadecenoate (n-C18:1) | periplasm | - | WP_061938877.1 | -
LPLIPAL1G181pp: Lysophospholipase L1 (2-acylglycerophosphoglycerol, n-C18:1) (periplasm) | 1-Acyl-sn-glycero-3-phosphoglycerol (n-C18:1) + H2O => Glycerophosphoglycerol + H+ + Octadecenoate (n-C18:1) | periplasm | - | WP_082792859.1 | -
PGPP140pp: Phosphatidylglycerol phosphate phosphatase (periplasm, n-C14:0) | H2O + Phosphatidylglycerophosphate (ditetradecanoyl, n-C14:0) => Phosphatidylglycerol (ditetradecanoyl, n-C14:0) + Phosphate | periplasm | - | WP_061943640.1 | -
PGPP141pp: Phosphatidylglycerol phosphate phosphatase (periplasm, n-C14:1) | H2O + Phosphatidylglycerophosphate (ditetradec-7-enoyl, n-C14:1) => Phosphatidylglycerol (ditetradec-7-enoyl, n-C14:1) + Phosphate | periplasm | - | WP_061943640.1 | -
PGPP160pp: Phosphatidylglycerol phosphate phosphatase (periplasm, n-C16:0) | H2O + Phosphatidylglycerophosphate (dihexadecanoyl, n-C16:0) => Phosphatidylglycerol (dihexadecanoyl, n-C16:0) + Phosphate | periplasm | 3.1.3.27 | WP_061943640.1 | -
PGPP161pp: Phosphatidylglycerol phosphate phosphatase (periplasm, n-C16:1) | H2O + Phosphatidylglycerophosphate (dihexadec-9-enoyl, n-C16:1) => Phosphatidylglycerol (dihexadec-9-enoyl, n-C16:1) + Phosphate | periplasm | 3.1.3.27 | WP_061943640.1 | -
PGPP180pp: Phosphatidylglycerol phosphate phosphatase (periplasm, n-C18:0) | H2O + Phosphatidylglycerophosphate (dioctadecanoyl, n-C18:0) => Phosphatidylglycerol (dioctadecanoyl, n-C18:0) + Phosphate | periplasm | 3.1.3.27 | WP_061943640.1 | -
PGPP181pp: Phosphatidylglycerol phosphate phosphatase (periplasm, n-C18:1) | H2O + Phosphatidylglycerophosphate (dioctadec-11-enoyl, n-C18:1) => Phosphatidylglycerol (dioctadec-11-enoyl, n-C18:1) + Phosphate | periplasm | 3.1.3.27 | WP_061943640.1 | -
PLIPA1E120pp: Phospholipase A1 (phosphatidylethanolamine, n-C12:0) (periplasm) | H2O + Phosphatidylethanolamine (didodecanoyl, n-C12:0) => 2-Acyl-sn-glycero-3-phosphoethanolamine (n-C12:0) + Dodecanoate (n-C12:0) + H+ | periplasm | - | WP_061938877.1 | -
PLIPA1E140pp: Phospholipase A1 (phosphatidylethanolamine, n-C14:0) (periplasm) | H2O + Phosphatidylethanolamine (ditetradecanoyl, n-C14:0) => 2-Acyl-sn-glycero-3-phosphoethanolamine (n-C14:0) + H+ + Tetradecanoate (n-C14:0) | periplasm | - | WP_061938877.1 | -
PLIPA1E141pp: Phospholipase A1 (phosphatidylethanolamine, n-C14:1) (periplasm) | H2O + Phosphatidylethanolamine (ditetradec-7-enoyl, n-C14:1) => 2-Acyl-sn-glycero-3-phosphoethanolamine (n-C14:1) + H+ + Tetradecenoate (n-C14:1) | periplasm | - | WP_061938877.1 | -
PLIPA1E160pp: Phospholipase A1 (phosphatidylethanolamine, n-C16:0) (periplasm) | H2O + Phosphatidylethanolamine (dihexadecanoyl, n-C16:0) => 2-Acyl-sn-glycero-3-phosphoethanolamine (n-C16:0) + H+ + Hexadecanoate (n-C16:0) | periplasm | 3.1.1.32 | WP_061938877.1 | -
PLIPA1E161pp: Phospholipase A1 (phosphatidylethanolamine, n-C16:1) (periplasm) | H2O + Phosphatidylethanolamine (dihexadec-9enoyl, n-C16:1) => 2-Acyl-sn-glycero-3-phosphoethanolamine (n-C16:1) + H+ + Hexadecenoate (n-C16:1) | periplasm | - | WP_061938877.1 | -
PLIPA1E180pp: Phospholipase A1 (phosphatidylethanolamine, n-C18:0) (periplasm) | H2O + Phosphatidylethanolamine (dioctadecanoyl, n-C18:0) => 2-Acyl-sn-glycero-3-phosphoethanolamine (n-C18:0) + H+ + Octadecanoate (n-C18:0) | periplasm | 3.1.1.32 | WP_061938877.1 | -
PLIPA1E181pp: Phospholipase A1 (phosphatidylethanolamine, n-C18:1) (periplasm) | H2O + Phosphatidylethanolamine (dioctadec-11-enoyl, n-C18:1) => 2-Acyl-sn-glycero-3-phosphoethanolamine (n-C18:1) + H+ + Octadecenoate (n-C18:1) | periplasm | - | WP_061938877.1 | -
PLIPA2E120pp: Phospholipase A2 (phosphatidylethanolamine, n-C12:0) (periplasm) | H2O + Phosphatidylethanolamine (didodecanoyl, n-C12:0) => 1-Acyl-sn-glycero-3-phosphoethanolamine (n-C12:0) + Dodecanoate (n-C12:0) + H+ | periplasm | - | WP_061938877.1 | -
LPLIPAL1E120pp: Lysophospholipase L1 (2-acylglycerophosphoethanolamine, n-C12:0) (periplasm) | 1-Acyl-sn-glycero-3-phosphoethanolamine (n-C12:0) + H2O => Dodecanoate (n-C12:0) + Sn-Glycero-3-phosphoethanolamine + H+ | periplasm | - | WP_082792859.1 | -
PLIPA2E140pp: Phospholipase A2 (phosphatidylethanolamine, n-C14:0) (periplasm) | H2O + Phosphatidylethanolamine (ditetradecanoyl, n-C14:0) => 1-Acyl-sn-glycero-3-phosphoethanolamine (n-C14:0) + H+ + Tetradecanoate (n-C14:0) | periplasm | - | WP_061938877.1 | -
LPLIPAL1E140pp: Lysophospholipase L1 (2-acylglycerophosphoethanolamine, n-C14:0) (periplasm) | 1-Acyl-sn-glycero-3-phosphoethanolamine (n-C14:0) + H2O => Sn-Glycero-3-phosphoethanolamine + H+ + Tetradecanoate (n-C14:0) | periplasm | - | WP_082792859.1 | -
PLIPA2E141pp: Phospholipase A2 (phosphatidylethanolamine, n-C14:1) (periplasm) | H2O + Phosphatidylethanolamine (ditetradec-7-enoyl, n-C14:1) => 1-Acyl-sn-glycero-3-phosphoethanolamine (n-C14:1) + H+ + Tetradecenoate (n-C14:1) | periplasm | - | WP_061938877.1 | -
LPLIPAL1E141pp: Lysophospholipase L1 (2-acylglycerophosphoethanolamine, n-C14:1) (periplasm) | 1-Acyl-sn-glycero-3-phosphoethanolamine (n-C14:1) + H2O => Sn-Glycero-3-phosphoethanolamine + H+ + Tetradecenoate (n-C14:1) | periplasm | - | WP_082792859.1 | -
PLIPA2E160pp: Phospholipase A2 (phosphatidylethanolamine, n-C16:0) (periplasm) | H2O + Phosphatidylethanolamine (dihexadecanoyl, n-C16:0) => 1-Acyl-sn-glycero-3-phosphoethanolamine (n-C16:0) + H+ + Hexadecanoate (n-C16:0) | periplasm | - | WP_061938877.1 | -
LPLIPAL1E160pp: Lysophospholipase L1 (2-acylglycerophosphoethanolamine, n-C16:0) (periplasm) | 1-Acyl-sn-glycero-3-phosphoethanolamine (n-C16:0) + H2O => Sn-Glycero-3-phosphoethanolamine + H+ + Hexadecanoate (n-C16:0) | periplasm | - | WP_082792859.1 | -
PLIPA2E161pp: Phospholipase A2 (phosphatidylethanolamine, n-C16:1) (periplasm) | H2O + Phosphatidylethanolamine (dihexadec-9enoyl, n-C16:1) => 1-Acyl-sn-glycero-3-phosphoethanolamine (n-C16:1) + H+ + Hexadecenoate (n-C16:1) | periplasm | - | WP_061938877.1 | -
LPLIPAL1E161pp: Lysophospholipase L1 (2-acylglycerophosphoethanolamine, n-C16:1) (periplasm) | 1-Acyl-sn-glycero-3-phosphoethanolamine (n-C16:1) + H2O => Sn-Glycero-3-phosphoethanolamine + H+ + Hexadecenoate (n-C16:1) | periplasm | - | WP_082792859.1 | -
PLIPA2E180pp: Phospholipase A2 (phosphatidylethanolamine, n-C18:0) (periplasm) | H2O + Phosphatidylethanolamine (dioctadecanoyl, n-C18:0) => 1-Acyl-sn-glycero-3-phosphoethanolamine (n-C18:0) + H+ + Octadecanoate (n-C18:0) | periplasm | - | WP_061938877.1 | -
LPLIPAL1E180pp: Lysophospholipase L1 (2-acylglycerophosphoethanolamine, n-C18:0) (periplasm) | 1-Acyl-sn-glycero-3-phosphoethanolamine (n-C18:0) + H2O => Sn-Glycero-3-phosphoethanolamine + H+ + Octadecanoate (n-C18:0) | periplasm | - | WP_082792859.1 | -
PLIPA2E181pp: Phospholipase A2 (phosphatidylethanolamine, n-C18:1) (periplasm) | H2O + Phosphatidylethanolamine (dioctadec-11-enoyl, n-C18:1) => 1-Acyl-sn-glycero-3-phosphoethanolamine (n-C18:1) + H+ + Octadecenoate (n-C18:1) | periplasm | - | WP_061938877.1 | -
LPLIPAL1E181pp: Lysophospholipase L1 (2-acylglycerophosphoethanolamine, n-C18:1) (periplasm) | 1-Acyl-sn-glycero-3-phosphoethanolamine (n-C18:1) + H2O => Sn-Glycero-3-phosphoethanolamine + H+ + Octadecenoate (n-C18:1) | periplasm | - | WP_082792859.1 | -